Organism: Bifidobacterium primatium. Proteins placed by automatic annotation (unreviewed entries).

Sub-pathway: (R,R)-butane-2,3-diol from pyruvate
Step 2 of 3: acetolactate decarboxylase (EC 4.1.1.5). Genes: budA (CS006_05135, A0A2M9H9E0)
  (2S)-2-acetolactate + H(+) = (R)-acetoin + CO2 [RHEA:21580]

Pathway: (R,R)-butane-2,3-diol biosynthesis (polyol metabolism) in Bifidobacterium primatium.
